One subsystem of EMBL GEMs Brevibacterium mcbrellneri ATCC 49030, a genome-scale metabolic model of Brevibacterium mcbrellneri ATCC 49030: 22 reactions and 26 genes.
The model file names no subsystems; reactions are grouped by the subsystem or pathway that their identifiers have in BiGG, VMH, KEGG or MetaCyc, so a group may be only a fragment of its pathway.

1. Enolase, EC 4.2.1.11
   D-Glycerate 2-phosphate ⇌ H2O + Phosphoenolpyruvate  (cytosol)
   Genes: WP_005886288.1

2. Pyruvate kinase, EC 2.7.1.40
   ADP + H+ + Phosphoenolpyruvate → ATP + Pyruvate  (cytosol)
   Genes: WP_005884891.1 or WP_005885918.1

3. Pyruvate dehydrogenase, EC 2.3.1.12
   Coenzyme A + Nicotinamide adenine dinucleotide + Pyruvate → Acetyl-CoA + CO2 + Nicotinamide adenine dinucleotide - reduced  (cytosol)
   Genes: WP_005882957.1 and WP_005884815.1 and WP_005884881.1

4. Glucose 6 phosphate isomerase, EC 5.3.1.9
   Beta D glucose 6 phosphate ⇌ D-Fructose 6-phosphate  (cytosol)
   Genes: WP_083801447.1

5. Phosphofructokinase, EC 2.7.1.11
   ATP + D-Fructose 6-phosphate → ADP + D-Fructose 1,6-bisphosphate + H+  (cytosol)
   Genes: WP_005881555.1

6. Fructose-bisphosphate aldolase, EC 4.1.2.13
   D-Fructose 1,6-bisphosphate ⇌ Dihydroxyacetone phosphate + Glyceraldehyde 3-phosphate  (cytosol)
   Genes: WP_005884291.1

7. Triose-phosphate isomerase, EC 5.3.1.1
   Dihydroxyacetone phosphate ⇌ Glyceraldehyde 3-phosphate  (cytosol)
   Genes: WP_005883402.1

8. Glyceraldehyde-3-phosphate dehydrogenase, EC 1.2.1.59
   Glyceraldehyde 3-phosphate + Nicotinamide adenine dinucleotide + Phosphate ⇌ 3-Phospho-D-glyceroyl phosphate + H+ + Nicotinamide adenine dinucleotide - reduced  (cytosol)
   Genes: WP_005882502.1 or WP_005883406.1

9. Glyceraldehyde-3-phosphate dehydrogenase (NAD(P)+) (phosphorylating), EC 1.2.1.59
   3-Phospho-D-glyceroyl phosphate + H+ + Nicotinamide adenine dinucleotide phosphate - reduced → Glyceraldehyde 3-phosphate + Nicotinamide adenine dinucleotide phosphate + Phosphate  (cytosol)
   Genes: WP_005883406.1

10. Phosphoglycerate kinase, EC 2.7.2.3
   3-Phospho-D-glycerate + ATP ⇌ 3-Phospho-D-glyceroyl phosphate + ADP  (cytosol)
   Genes: WP_005883404.1

11. Fructose-bisphosphatase, EC 3.1.3.11
   D-Fructose 1,6-bisphosphate + H2O → D-Fructose 6-phosphate + Phosphate  (cytosol)
   Genes: WP_005882100.1 or WP_005884457.1

12. Glucose-6-phosphate isomerase, EC 5.3.1.9
   D-Glucose 6-phosphate ⇌ D-Fructose 6-phosphate  (cytosol)
   Genes: WP_083801447.1

13. Glycine-cleavage complex, EC 1.8.1.4
   Nicotinamide adenine dinucleotide + Dihydrolipolprotein → H+ + Nicotinamide adenine dinucleotide - reduced + Lipoylprotein  (cytosol)
   Genes: WP_005882957.1 or WP_005884813.1

14. Hexokinase (D-glucose:ATP), EC 2.7.1.2
   ATP + D-Glucose → ADP + D-Glucose 6-phosphate + H+  (cytosol)

15. PEPCK re, EC 4.1.1.32
   GTP + Oxaloacetate → CO2 + GDP + Phosphoenolpyruvate  (cytosol)
   Genes: WP_040349140.1

16. Phosphoglycerate mutase, EC 5.4.2.12
   D-Glycerate 2-phosphate ⇌ 3-Phospho-D-glycerate  (cytosol)
   Genes: WP_005881778.1 or WP_005882796.1 or WP_005885591.1

17. 1,4-alpha-glucan branching enzyme (glycogen -> bglycogen), EC 2.4.1.18
   Glycogen → Branching glycogen  (cytosol)
   Genes: WP_005884617.1

18. Glycogen phosphorylase, EC 2.4.1.1
   Branching glycogen + Phosphate → D-Glucose 1-phosphate  (cytosol)
   Genes: WP_083801472.1

19. Glucose-1-phosphate adenylyltransferase, EC 2.7.7.27
   ATP + D-Glucose 1-phosphate + H+ → ADPglucose + Diphosphate  (cytosol)
   Genes: WP_005884615.1 or WP_005885273.1

20. Glycogen synthase (ADPGlc), EC 2.4.1.21
   ADPglucose → ADP + Glycogen + H+  (cytosol)
   Genes: WP_005884613.1

21. Glycogen phosphorylase
   Glycogen + Phosphate → D-Glucose 1-phosphate  (cytosol)
   Genes: WP_005884617.1 or WP_083801472.1

22. Glycogen debranching enzyme (bglycogen -> glycogen), EC 2.4.1.18
   Branching glycogen → Glycogen  (cytosol)
   Genes: WP_005884611.1

Subsystem: Glycolysis / Gluconeogenesis